Organism: Solanum lycopersicum

Inferred computationally, by protein orthology, from the curated rice pathway; names of forms and residue numbers follow that pathway's proteins.

Steps (the source gives no order; links and order are inferred where one step's product is used by another):

Reaction 1: FAD+propionyl-CoA->FADH2+Aacrylyl-CoA
Inputs: FAD + PROP-CoA
Outputs: FADH2 + acryloyl-CoA
Location: mitochondrial matrix
Catalysed by: acyl-CoA dehydrogenase, oxidoreductase activity, acting on the CH-CH group of donors (EC 1.3)
Where:
  PROP-CoA = propionyl-CoA(4-)
  acyl-CoA dehydrogenase = any of LOC101265227, Homologues of glutaryl-CoA dehydrogenase (LOC_OS01G06600.1)
  Homologues of glutaryl-CoA dehydrogenase (LOC_OS01G06600.1) = any of LOC101250354, LOC101248057
Leads to: step 2

Reaction 2: acrylyl-CoA+H2O->3-hydroxypropionyl-CoA
Inputs: acryloyl-CoA + H2O
Outputs: 3-hydroxypropionyl-CoA
Location: mitochondrial matrix
Catalysed by: Homologues of enoyl-CoA hydratase (LOC_Os02g17390), enoyl-CoA hydratase activity (EC 4.2.1.17)
Where:
  3-hydroxypropionyl-CoA = 3-hydroxypropanoyl-CoA
  Homologues of enoyl-CoA hydratase (LOC_Os02g17390) = any of LOC101248790, LOC101252256, LOC101261255

Members (6): LOC101248057, LOC101248790, LOC101250354, LOC101252256, LOC101261255, LOC101265227

Pathway: Beta-alanine biosynthesis II
Plant Reactome R-SLY-1119445; GO: obsolete beta-alanine biosynthetic process via 3-hydroxypropionate (GO:0033395)

Part of: Amino acid biosynthesis